A KEGG organism pathway
Organism: Legionella geestiana (Prokaryotes > Bacteria > other Gammaproteobacteria > Legionella)
Derived from the reference map by orthology, which does not show that the pathway is active here.

## Reactions
  Homogentisate => 4-Maleylacetoacetate. Homogentisate + Oxygen <=> 4-Maleylacetoacetate (R02519, EC 1.13.11.5). Catalysed by homogentisate 1,2-dioxygenase: E4T54_01975.
  4-Fumarylacetoacetate => Fumarate + Acetoacetate. Acetoacetate + Fumarate <=> 4-Fumarylacetoacetate + H2O (R01364, EC 3.7.1.2). Catalysed by fumarylacetoacetate (FAA) hydrolase: E4T54_02370.

This pathway is Styrene degradation - Legionella geestiana.
KEGG pathway lgt00643
Class: Metabolism > Xenobiotics biodegradation and metabolism
